A KEGG organism pathway
Organism: Fusarium vanettenii (Eukaryotes > Fungi > Ascomycetes > Sordariomycetes)
The steps and any description are KEGG's general ones. This genome's genes are matched to them by orthology.

## Reactions
  Dolichyl phosphate D-mannose + [Protein]-L-serine <=> Dolichyl phosphate + G13027 (R07620, EC 2.4.1.109). Catalysed by dolichyl-phosphate-mannose-protein mannosyltransferase: NECHADRAFT_31759, NECHADRAFT_36117, NECHADRAFT_65195.
  GDP-D-mannose + G13027 <=> GDP + G10737 (R09300, EC 2.4.1.-). Catalysed by alpha 1,2-mannosyltransferase: NECHADRAFT_105927, NECHADRAFT_106504, NECHADRAFT_99132.
  GDP-D-mannose + G10737 <=> GDP + G10842 (R09301, EC 2.4.1.-). Catalysed by alpha 1,2-mannosyltransferase: NECHADRAFT_105927, NECHADRAFT_106504, NECHADRAFT_99132.
  GDP-D-mannose + G10842 <=> GDP + G10843 (R09302). Catalysed by alpha 1,3-mannosyltransferase: NECHADRAFT_122455.
  GDP-D-mannose + G10843 <=> GDP + G11055 (R09303, EC 2.4.1.-). Catalysed by alpha 1,3-mannosyltransferase: NECHADRAFT_122455.

This pathway is Other types of O-glycan biosynthesis - Fusarium vanettenii.
KEGG pathway nhe00514
Class: Metabolism > Glycan biosynthesis and metabolism

O-linked glycosylation is the attachment of monosaccharides to the hydroxyl groups of amino acids, mostly serine and threonine, and is found in eukaryotes, archaea and bacteria. O-glycans exhibit diverse types of modifications where the innermost monosaccharide is N-acetylgalactosamine (map00512), mannose in mammals (map00515), and others (this map) including N-acetylglucosamine, fucose, glucose, galactose, mannose in yeast and arabinose in plants.
